A KEGG organism pathway
Organism: Stanieria sp. NIES-3757 (Prokaryotes > Bacteria > Cyanobacteriota > Stanieria)
Derived from the reference map by orthology, which does not show that the pathway is active here.

Reactions:
beta-Alanine => Pantothenate. ATP + (R)-Pantoate + beta-Alanine <=> AMP + Diphosphate + Pantothenate (R02473, EC 6.3.2.1). Catalysed by pantoate ligase / CMP/dCMP kinase: STA3757_31830.
L-Aspartate => beta-Alanine. L-Aspartate <=> beta-Alanine + CO2 (R00489, EC 4.1.1.11). Catalysed by aspartate 1-decarboxylase: STA3757_19130.

Name of this pathway: beta-Alanine metabolism - Stanieria sp. NIES-3757
KEGG pathway stan00410
Class: Metabolism > Metabolism of other amino acids
